L-histidine biosynthesis in Microbacterium ginsengiterrae

Class: Amino-acid biosynthesis. Proteins placed by automatic annotation (unreviewed entries).

Sub-pathway: L-histidine from 5-phospho-alpha-D-ribose 1-diphosphate
Step 1 of 9: ATP phosphoribosyltransferase (EC 2.4.2.17). Genes: hisG (HD600_002625, A0A7W9CEG6)
  1-(5-phospho-beta-D-ribosyl)-ATP + diphosphate = 5-phospho-alpha-D-ribose 1-diphosphate + ATP [RHEA:18473]
Step 2 of 9: phosphoribosyl-ATP diphosphatase (EC 3.6.1.31). Genes: hisE (HD600_002626, A0A7W9CEG7)
  1-(5-phospho-beta-D-ribosyl)-ATP + H2O = 1-(5-phospho-beta-D-ribosyl)-5'-AMP + diphosphate + H(+) [RHEA:22828]
Step 3 of 9: phosphoribosyl-AMP cyclohydrolase (EC 3.5.4.19); phosphoribosyl-ATP diphosphatase (EC 3.6.1.31). Genes: hisI (HD600_002623, A0A7W9CEK9)
  1-(5-phospho-beta-D-ribosyl)-5'-AMP + H2O = 1-(5-phospho-beta-D-ribosyl)-5-[(5-phospho-beta-D-ribosylamino)methylideneamino]imidazole-4-carboxamide [RHEA:20049]
  1-(5-phospho-beta-D-ribosyl)-ATP + H2O = 1-(5-phospho-beta-D-ribosyl)-5'-AMP + diphosphate + H(+) [RHEA:22828]
Step 4 of 9: 1-(5-phosphoribosyl)-5-[(5-phosphoribosylamino)methylideneamino]imidazole-4-carboxamide isomerase (EC 5.3.1.16). Genes: hisA (HD600_000246, A0A7W9FC33)
  1-(5-phospho-beta-D-ribosyl)-5-[(5-phospho-beta-D-ribosylamino)methylideneamino]imidazole-4-carboxamide = 5-[(5-phospho-1-deoxy-D-ribulos-1-ylimino)methylamino]-1-(5-phospho-beta-D-ribosyl)imidazole-4-carboxamide [RHEA:15469]
Step 5 of 9: imidazole glycerol-phosphate synthase (EC 4.3.2.10). Genes: hisF (HD600_002624, A0A7W9CEF3)
  5-[(5-phospho-1-deoxy-D-ribulos-1-ylimino)methylamino]-1-(5-phospho-beta-D-ribosyl)imidazole-4-carboxamide + L-glutamine = D-erythro-1-(imidazol-4-yl)glycerol 3-phosphate + 5-amino-1-(5-phospho-beta-D-ribosyl)imidazole-4-carboxamide + L-glutamate + H(+) [RHEA:24793]
Step 5 of 9: imidazole glycerol-phosphate synthase (EC 4.3.2.10); glutaminase (EC 3.5.1.2). Genes: hisH (HD600_000247, A0A7W9C9X1)
  5-[(5-phospho-1-deoxy-D-ribulos-1-ylimino)methylamino]-1-(5-phospho-beta-D-ribosyl)imidazole-4-carboxamide + L-glutamine = D-erythro-1-(imidazol-4-yl)glycerol 3-phosphate + 5-amino-1-(5-phospho-beta-D-ribosyl)imidazole-4-carboxamide + L-glutamate + H(+) [RHEA:24793]
  L-glutamine + H2O = L-glutamate + NH4(+) [RHEA:15889]
Step 6 of 9: imidazoleglycerol-phosphate dehydratase (EC 4.2.1.19). Genes: hisB (HD600_000248, A0A7W9C9Y7)
  D-erythro-1-(imidazol-4-yl)glycerol 3-phosphate = 3-(imidazol-4-yl)-2-oxopropyl phosphate + H2O [RHEA:11040]
Step 7 of 9: histidinol-phosphate transaminase (EC 2.6.1.9). Genes: hisC (HD600_000249, A0A7W9CAS4)
  L-histidinol phosphate + 2-oxoglutarate = 3-(imidazol-4-yl)-2-oxopropyl phosphate + L-glutamate [RHEA:23744]
Step 9 of 9: histidinol dehydrogenase (EC 1.1.1.23). Genes: hisD (HD600_000074, A0A7W9C9M5)
  L-histidinol + 2 NAD(+) + H2O = L-histidine + 2 NADH + 3 H(+) [RHEA:20641]
